L-threonine biosynthesis in Komagataella phaffii CBS 7435

Class: Amino-acid biosynthesis. Proteins placed by automatic annotation (unreviewed entries).

Sub-pathway: L-threonine from L-aspartate
Step 2 of 5: aspartate-semialdehyde dehydrogenase (EC 1.2.1.11). Genes: HOM2 (PP7435_Chr3-0736, F2QWB3)
  L-aspartate 4-semialdehyde + phosphate + NADP(+) = 4-phospho-L-aspartate + NADPH + H(+) [RHEA:24284]
Step 3 of 5: homoserine dehydrogenase (EC 1.1.1.3). Genes: HOM6 (PP7435_Chr1-0823, F2QN07)
  L-homoserine + NADP(+) = L-aspartate 4-semialdehyde + NADPH + H(+) [RHEA:15761]
Step 4 of 5: homoserine kinase (EC 2.7.1.39). Genes: THR1 (PP7435_Chr3-0273, F2QV16)
  L-homoserine + ATP = O-phospho-L-homoserine + ADP + H(+) [RHEA:13985]

Not placed at a step:
Other members. Genes: THR4 (PP7435_Chr2-1037, F2QTI7)
